Pathway: Glutathione metabolism - Rhodococcus sp. 008
KEGG pathway rhod00480
Organism: Rhodococcus sp. 008 (Prokaryotes > Bacteria > Actinomycetota > Rhodococcus)
The steps and any description are KEGG's general ones. This genome's genes are matched to them by orthology.
Class: Metabolism > Metabolism of other amino acids

[Reactions]
* L-Glutamate => gamma-L-Glutamyl-L-cysteine. ATP + L-Glutamate + L-Cysteine <=> ADP + Orthophosphate + gamma-L-Glutamyl-L-cysteine (R00894, EC 6.3.2.2). Catalysed by glutamate---cysteine ligase: AOT96_01805; glutamate---cysteine ligase / carboxylate-amine ligase: AOT96_09045, AOT96_16190, AOT96_17970.
* 5-Oxoproline => L-Glutamate. ATP + 5-Oxoproline + 2 H2O <=> ADP + Orthophosphate + L-Glutamate (R00251, EC 3.5.2.9). Catalysed by 5-oxoprolinase (ATP-hydrolysing) subunit A: AOT96_12070, AOT96_14275; 5-oxoprolinase (ATP-hydrolysing) subunit B: AOT96_12075.
* Glutathione => Glutathione disulfide. Hydrogen peroxide + 2 Glutathione <=> Glutathione disulfide + 2 H2O (R00274, EC 1.11.1.9). Catalysed by glutathione peroxidase: AOT96_15570.
* Cys-Gly => Glycine + L-Cysteine. Cys-Gly + H2O <=> L-Cysteine + Glycine (R00899, EC 3.4.11.1, 3.4.11.2). Catalysed by leucyl aminopeptidase: AOT96_28060; aminopeptidase N: AOT96_26325, AOT96_29485.
* R-S-Cysteinylglycine => S-Substituted L-cysteine + Glycine. R-S-Cysteinylglycine + H2O <=> S-Substituted L-cysteine + Glycine (R04951, EC 3.4.11.1, 3.4.11.2). Catalysed by leucyl aminopeptidase: AOT96_28060; aminopeptidase N: AOT96_26325, AOT96_29485.
* NADP+ => NADPH. Isocitrate + NADP+ <=> 2-Oxoglutarate + CO2 + NADPH + H+ (R00267, EC 1.1.1.42). Catalysed by isocitrate dehydrogenase: AOT96_20480.
* NADP+ => NADPH. 6-Phospho-D-gluconate + NADP+ <=> D-Ribulose 5-phosphate + CO2 + NADPH + H+ (R01528, EC 1.1.1.44). Catalysed by 6-phosphogluconate dehydrogenase: AOT96_10415, AOT96_25670.
* NADP+ => NADPH. beta-D-Glucose 6-phosphate + NADP+ <=> D-Glucono-1,5-lactone 6-phosphate + NADPH + H+ (R02736, EC 1.1.1.363, 1.1.1.49). Catalysed by glucose-6-phosphate 1-dehydrogenase: AOT96_25375.
* Putrescine => Spermidine. S-Adenosylmethioninamine + Putrescine <=> 5'-Methylthioadenosine + Spermidine (R01920, EC 2.5.1.16). Catalysed by spermidine synthase: AOT96_06125.
* Cadaverine => Aminopropylcadaverine. S-Adenosylmethioninamine + Cadaverine <=> 5'-Methylthioadenosine + Aminopropylcadaverine (R08359, EC 2.5.1.16). Catalysed by spermidine synthase: AOT96_06125.
